# Protein translocation > chloroplast > thylakoid membrane Tat translocation system > component Tha4

Organism: Zoysia japonica ssp. nagirizaki
Source: MapMan bin assignment (PLAZA 5.0)

Genes assigned to this bin (2):
- Zjn_sc00065.1.g01900.1.am.mk
- Zjn_sc00019.1.g02560.1.am.mk

Identifier: 23.1.6.2
Parent bin: Protein translocation > chloroplast > thylakoid membrane Tat translocation system
